Nucleotide Salvage Pathway in Pelagibaca abyssi JLT2014
Subsystem of EMBL GEMs Pelagibaca abyssi JLT2014, a genome-scale metabolic model of Pelagibaca abyssi JLT2014. It holds 102 reactions and 65 genes.
The model file names no subsystems; reactions are grouped by the subsystem or pathway that their identifiers have in BiGG, VMH, KEGG or MetaCyc, so a group may be only a fragment of its pathway.

1. 2',3'-cyclic-nucleotide phosphodiesterase (UMP) (periplasm) (23PDE2pp), EC 3.1.4.16
   2',3'-Cyclic UMP + H2O → 3'-UMP + H+  (periplasm)
   Genes: WP_076702716.1

2. 3'-nucleotidase (UMP) (periplasm) (3NTD2pp), EC 3.1.3.6
   3'-UMP + H2O → Phosphate + Uridine  (periplasm)
   Genes: WP_076702716.1

3. 2',3'-cyclic-nucleotide phosphodiesterase (CMP) (periplasm) (23PDE4pp), EC 3.1.4.16
   2',3'-Cyclic CMP + H2O → 3'-cmp + H+  (periplasm)
   Genes: WP_076702716.1

4. 3'-nucleotidase (CMP) (periplasm) (3NTD4pp), EC 3.1.3.6
   3'-cmp + H2O → Cytidine + Phosphate  (periplasm)
   Genes: WP_076702716.1

5. 2',3'-cyclic-nucleotide phosphodiesterase (AMP) (periplasm) (23PDE7pp), EC 3.1.4.16
   2',3'-Cyclic AMP + H2O → 3'-AMP + H+  (periplasm)
   Genes: WP_076702716.1

6. 3'-nucleotidase (AMP) (periplasm) (3NTD7pp), EC 3.1.3.6
   3'-AMP + H2O → Adenosine + Phosphate  (periplasm)
   Genes: WP_076702716.1

7. 2',3'-cyclic-nucleotide phosphodiesterase (GMP) (periplasm) (23PDE9pp), EC 3.1.4.16
   2',3'-Cyclic GMP + H2O → 3'-GMP + H+  (periplasm)
   Genes: WP_076702716.1

8. 3'-nucleotidase (GMP) (periplasm) (3NTD9pp), EC 3.1.3.6
   3'-GMP + H2O → Guanosine + Phosphate  (periplasm)
   Genes: WP_076702716.1

9. Adenylate kinase (ADK1), EC 2.7.4.3
   AMP + ATP ⇌ 2 ADP  (cytosol)
   Genes: WP_076696681.1 or WP_076703095.1

10. Adentylate kinase (GTP) (ADK3), EC 2.7.4.4
   AMP + GTP ⇌ ADP + GDP  (cytosol)
   Genes: WP_076696681.1 or WP_076703095.1

11. Adenylate cyclase (ADNCYC), EC 4.6.1.1
   ATP → CAMP + Diphosphate  (cytosol)

12. 3',5'-cyclic-nucleotide phosphodiesterase (PDE1), EC 3.1.4.53
   CAMP + H2O → AMP + H+  (cytosol)
   Genes: WP_076701287.1 or WP_076704925.1

13. AMP nucleosidase (AMPN), EC 3.2.2.4
   AMP + H2O → Adenine + Alpha-D-Ribose 5-phosphate  (cytosol)
   Genes: WP_076701679.1

14. Adenine deaminase (ADD), EC 3.5.4.2
   Adenine + H+ + H2O → Hypoxanthine + Ammonium  (cytosol)
   Genes: WP_076696943.1 or WP_076699642.1

15. Hypoxanthine dehydrogenase (HXAND), EC 1.17.1.4
   H2O + Hypoxanthine + Nicotinamide adenine dinucleotide → H+ + Nicotinamide adenine dinucleotide - reduced + Xanthine  (cytosol)
   Genes: WP_076703161.1 or WP_076703578.1 or WP_083716998.1 or (WP_076702108.1 and WP_076702112.1) or (WP_076705243.1 and WP_076706025.1 and WP_083716998.1)

16. Purine-nucleoside phosphorylase (Xanthosine) (PUNP7), EC 2.4.2.1
   Phosphate + Xanthosine ⇌ Alpha-D-Ribose 1-phosphate + Xanthine  (cytosol)
   Genes: WP_076701862.1

17. Purine-nucleoside phosphorylase (Adenosine) (PUNP1), EC 2.4.2.1
   Adenosine + Phosphate ⇌ Adenine + Alpha-D-Ribose 1-phosphate  (cytosol)
   Genes: WP_076701862.1

18. Adenine phosphoribosyltransferase (ADPT), EC 2.4.2.8
   Adenine + 5-Phospho-alpha-D-ribose 1-diphosphate → AMP + Diphosphate  (cytosol)
   Genes: WP_076696148.1

19. Purine-nucleoside phosphorylase (Deoxyadenosine) (PUNP2), EC 2.4.2.1
   Deoxyadenosine + Phosphate ⇌ 2-Deoxy-D-ribose 1-phosphate + Adenine  (cytosol)
   Genes: WP_076701862.1

20. Deoxyuridine phosphorylase (DURIPP), EC 2.4.2.4
   Deoxyuridine + Phosphate ⇌ 2-Deoxy-D-ribose 1-phosphate + Uracil  (cytosol)
   Genes: WP_076696549.1 or WP_076701862.1

21. Purine-nucleoside phosphorylase (Deoxyguanosine) (PUNP4), EC 2.4.2.4
   Deoxyguanosine + Phosphate ⇌ 2-Deoxy-D-ribose 1-phosphate + Guanine  (cytosol)
   Genes: WP_076701862.1

22. Purine-nucleoside phosphorylase (Deoxyinosine) (PUNP6), EC 2.4.2.4
   Deoxyinosine + Phosphate ⇌ 2-Deoxy-D-ribose 1-phosphate + Hypoxanthine  (cytosol)
   Genes: WP_076701862.1

23. Thymidine phosphorylase (TMDPP), EC 2.4.2.4
   Phosphate + Thymidine ⇌ 2-Deoxy-D-ribose 1-phosphate + Thymine  (cytosol)
   Genes: WP_076696549.1

24. Hypoxanthine phosphoribosyltransferase (Hypoxanthine) (HXPRT), EC 2.4.2.8
   Hypoxanthine + 5-Phospho-alpha-D-ribose 1-diphosphate → IMP + Diphosphate  (cytosol)
   Genes: WP_076703754.1 or WP_076704515.1

25. 5'-nucleotidase (IMP) (NTD11), EC 3.1.3.5
   H2O + IMP → Inosine + Phosphate  (cytosol)
   Genes: WP_076704153.1

26. Inosine hydrolase (INSH), EC 3.2.2.8
   H2O + Inosine → Hypoxanthine + D-Ribose  (cytosol)
   Genes: WP_076699645.1 or WP_076703702.1

27. Purine-nucleoside phosphorylase (Inosine) (PUNP5), EC 2.4.2.15
   Inosine + Phosphate ⇌ Hypoxanthine + Alpha-D-Ribose 1-phosphate  (cytosol)
   Genes: WP_076701862.1

28. Purine-nucleoside phosphorylase (Guanosine) (PUNP3), EC 2.4.2.15
   Guanosine + Phosphate ⇌ Guanine + Alpha-D-Ribose 1-phosphate  (cytosol)
   Genes: WP_076701862.1

29. Guanine deaminase (GUAD), EC 3.5.4.3
   Guanine + H+ + H2O → Ammonium + Xanthine  (cytosol)
   Genes: WP_076705383.1

30. Xanthine dehydrogenase (XAND), EC 1.17.1.4
   H2O + Nicotinamide adenine dinucleotide + Xanthine → H+ + Nicotinamide adenine dinucleotide - reduced + Urate  (cytosol)
   Genes: WP_076694894.1 or WP_076703161.1 or WP_076703578.1 or WP_083716998.1 or (WP_076702108.1 and WP_076702112.1) or (WP_076705243.1 and WP_076706025.1 and WP_083716998.1)

31. Xanthine phosphoribosyltransferase (XPPT), EC 2.4.2.8
   5-Phospho-alpha-D-ribose 1-diphosphate + Xanthine → Diphosphate + Xanthosine 5'-phosphate  (cytosol)
   Genes: WP_076704515.1

32. 5'-nucleotidase (XMP) (NTD10), EC 3.1.3.5
   H2O + Xanthosine 5'-phosphate → Phosphate + Xanthosine  (cytosol)
   Genes: WP_076702716.1 or WP_076704153.1

33. Xanthosine hydrolase (XTSNH), EC 3.2.2.1
   H2O + Xanthosine → D-Ribose + Xanthine  (cytosol)
   Genes: WP_076699645.1 or WP_076703702.1

34. Guanine phosphoribosyltransferase (GUAPRT), EC 2.4.2.8
   Guanine + 5-Phospho-alpha-D-ribose 1-diphosphate → GMP + Diphosphate  (cytosol)
   Genes: WP_076703754.1 or WP_076704515.1

35. Guanylate kinase (GMP:ATP) (GK1), EC 2.7.4.8
   ATP + GMP ⇌ ADP + GDP  (cytosol)
   Genes: WP_076704592.1

36. 5'-nucleotidase (GMP) (NTD9), EC 3.1.3.5
   GMP + H2O → Guanosine + Phosphate  (cytosol)
   Genes: WP_076702716.1 or WP_076704153.1

37. Pyrimidine oxygenase (PYROX)
   H+ + Nicotinamide adenine dinucleotide - reduced + O2 + Uracil → Nicotinamide adenine dinucleotide + Ureidoacrylate peracid  (cytosol)
   Genes: (WP_076693961.1 and WP_076693976.1) or (WP_076693961.1 and WP_076694380.1) or (WP_076693976.1 and WP_076706248.1) or (WP_076694380.1 and WP_076706248.1) or (WP_076694380.1 and WP_076706331.1)

38. Peroxyureidoacrylate hydrolase (URACPAH), EC 3.5.1.110
   H2O + Ureidoacrylate peracid → Carbamate + H+ + Peroxyaminoacrylate  (cytosol)
   Genes: WP_076706350.1

39. Carbamate deaminase (CBMD), EC 4.2.1.104
   Carbamate + 2 H+ → CO2 + Ammonium  (cytosol)
   Genes: none (spontaneous)

40. Peroxyaminoacrylate reductase (POAACR)
   Nicotinamide adenine dinucleotide - reduced + Peroxyaminoacrylate → 3-Aminoacrylate + H2O + Nicotinamide adenine dinucleotide  (cytosol)
   Genes: WP_076694004.1

41. 3-aminoacrylate hydrolase (3AMACHYD), EC 3.5.1.-
   3-Aminoacrylate + H+ + H2O → Malonate semialdehyde + Ammonium  (cytosol)
   Genes: WP_076693956.1

42. Uracil phosphoribosyltransferase (UPPRT), EC 2.4.2.9
   5-Phospho-alpha-D-ribose 1-diphosphate + Uracil → Diphosphate + UMP  (cytosol)
   Genes: WP_076696542.1

43. 5'-nucleotidase (UMP) (NTD2), EC 3.1.3.5
   H2O + UMP → Phosphate + Uridine  (cytosol)
   Genes: WP_076697326.1 or WP_076702716.1 or WP_076704153.1

44. UMP kinase (UMPK), EC 2.7.4.4
   ATP + UMP ⇌ ADP + UDP  (cytosol)
   Genes: WP_076704426.1 or WP_076705553.1

45. ATP amine hydrolysis (spontaneous) (ATPHs), EC 3.5.4.18
   ATP + H+ + H2O → ITP + Ammonium  (cytosol)
   Genes: none (spontaneous)

46. Adentylate kinase (ITP) (ADK4)
   AMP + ITP ⇌ ADP + IDP  (cytosol)
   Genes: WP_076696681.1 or WP_076703095.1

47. Nucleoside triphosphate pyrophosphorylase (itp) (NTPP9), EC 3.6.1.8
   H2O + ITP → H+ + IMP + Diphosphate  (cytosol)
   Genes: WP_076699077.1

48. Cytosine deaminase (CSND), EC 3.5.4.1
   Cytosine + H+ + H2O → Ammonium + Uracil  (cytosol)
   Genes: WP_076700073.1 or WP_076701489.1

49. Cytidylate kinase (CMP) (CYTK1), EC 2.7.4.25
   ATP + CMP ⇌ ADP + CDP  (cytosol)
   Genes: WP_076705553.1

50. Nucleoside-diphosphate kinase (ATP:CDP) (NDPK3), EC 2.7.4.6
   ATP + CDP ⇌ ADP + CTP  (cytosol)
   Genes: WP_076696681.1 or WP_076703908.1

51. Nucleoside triphosphate pyrophosphorylase (ctp) (NTPP4), EC 3.6.1.8
   CTP + H2O → CMP + H+ + Diphosphate  (cytosol)
   Genes: WP_076699431.1 or WP_076704206.1 or WP_083716767.1

52. Ribonucleoside-diphosphate reductase (CDP) (RNDR3), EC 1.17.4.1
   CDP + Reduced thioredoxin → DCDP + H2O + Oxidized thioredoxin  (cytosol)
   Genes: WP_076698897.1 or WP_076699308.1 or WP_076702143.1 or WP_083716922.1 or (WP_076703218.1 and WP_083716893.1)

53. Cytidylate kinase (dCMP) (CYTK2), EC 2.7.4.25
   ATP + DCMP ⇌ ADP + DCDP  (cytosol)
   Genes: WP_076705553.1

54. Nucleoside-diphosphate kinase (ATP:dCDP) (NDPK7), EC 2.7.4.6
   ATP + DCDP ⇌ ADP + DCTP  (cytosol)
   Genes: WP_076696681.1 or WP_076703908.1

55. Nucleoside triphosphate pyrophosphorylase (dctp) (NTPP3), EC 3.6.1.65
   DCTP + H2O → DCMP + H+ + Diphosphate  (cytosol)
   Genes: WP_076699431.1 or WP_076704206.1 or WP_083716767.1

56. 5'-nucleotidase (dCMP) (NTD3), EC 3.1.3.89
   DCMP + H2O → Deoxycytidine + Phosphate  (cytosol)
   Genes: WP_076702716.1 or WP_076704153.1

57. Deoxycytidine deaminase (DCYTD), EC 3.5.4.5
   Deoxycytidine + H+ + H2O → Deoxyuridine + Ammonium  (cytosol)
   Genes: WP_076696551.1

58. Deoxyuridine kinase (ATP:Deoxyuridine) (DURIK1), EC 2.7.1.21
   ATP + Deoxyuridine → ADP + DUMP + H+  (cytosol)
   Genes: WP_076701162.1

59. 5'-nucleotidase (dUMP) (NTD1), EC 3.1.3.89
   DUMP + H2O → Deoxyuridine + Phosphate  (cytosol)
   Genes: WP_076697326.1 or WP_076702716.1 or WP_076704153.1

60. Uridylate kinase (dUMP) (URIDK2r), EC 2.7.4.9
   ATP + DUMP ⇌ ADP + DUDP  (cytosol)
   Genes: WP_076704426.1

61. Nucleoside-diphosphate kinase (ATP:dUDP) (NDPK6), EC 2.7.4.6
   ATP + DUDP ⇌ ADP + DUTP  (cytosol)
   Genes: WP_076696681.1 or WP_076703908.1

62. DUTP diphosphatase (DUTPDP), EC 3.6.1.23
   DUTP + H2O → DUMP + H+ + Diphosphate  (cytosol)
   Genes: WP_076696854.1

63. Ribonucleoside-diphosphate reductase (CDP) (glutaredoxin) (RNDR3b)
   CDP + Glutaredoxin (reduced) → DCDP + Glutaredoxin (oxidized) + H2O  (cytosol)
   Genes: WP_076698978.1 and WP_076703218.1 and WP_083716893.1

64. Diguanylate cyclase (DGUNC)
   2 GTP → 2 Diphosphate + Cyclic diguanosine monophosphate  (cytosol)
   Genes: WP_076694105.1 or WP_076696086.1 or WP_076701287.1 or WP_076703448.1 or WP_076703773.1 or WP_076706067.1

65. GTP amine hydrolysis (spontaneous) (GTPHs)
   GTP + H+ + H2O → Ammonium + XTP  (cytosol)
   Genes: none (spontaneous)

66. Nucleoside triphosphate pyrophosphorylase (xtp) (NTPP11), EC 3.6.1.66
   H2O + XTP → H+ + Diphosphate + Xanthosine 5'-phosphate  (cytosol)
   Genes: WP_076699077.1

67. Linear diguanylate phosphodiesterase (LDGUNPD)
   H2O + 5-Phosphoguanylyl(3->5)guanosine → 2 GMP + H+  (cytosol)

68. Nucleoside-diphosphate kinase (ATP:GDP) (NDPK1), EC 2.7.4.6
   ATP + GDP ⇌ ADP + GTP  (cytosol)
   Genes: WP_076696681.1 or WP_076703908.1

69. Nucleoside-diphosphate kinase (ATP:UDP) (NDPK2), EC 2.7.4.6
   ATP + UDP ⇌ ADP + UTP  (cytosol)
   Genes: WP_076696681.1 or WP_076703908.1

70. Nucleoside triphosphate pyrophosphorylase (utp) (NTPP8), EC 3.6.1.8
   H2O + UTP → H+ + Diphosphate + UMP  (cytosol)
   Genes: WP_076704206.1

71. Nicotinate-nucleotide adenylyltransferase (NNATr), EC 2.7.7.18
   ATP + H+ + Nicotinate D-ribonucleotide ⇌ Deamino-NAD+ + Diphosphate  (cytosol)
   Genes: WP_076697083.1 or WP_083716767.1

72. 5'-nucleotidase (CMP) (NTD4), EC 3.1.3.91
   CMP + H2O → Cytidine + Phosphate  (cytosol)
   Genes: WP_076702716.1 or WP_076704153.1

73. Cytidine deaminase (CYTD), EC 3.5.4.5
   Cytidine + H+ + H2O → Ammonium + Uridine  (cytosol)
   Genes: WP_076696551.1

74. 5'-nucleotidase (AMP) (NTD7), EC 3.1.3.5
   AMP + H2O → Adenosine + Phosphate  (cytosol)
   Genes: WP_076702716.1 or WP_076704153.1

75. Adenosine deaminase (ADA), EC 3.5.4.4
   Adenosine + H+ + H2O → Inosine + Ammonium  (cytosol)
   Genes: WP_076696545.1

76. Adenosine kinase (ADNK1), EC 2.7.1.74
   Adenosine + ATP → ADP + AMP + H+  (cytosol)
   Genes: WP_076696681.1 or WP_076703095.1

77. Nucleoside triphosphate pyrophosphorylase (gtp) (NTPP2), EC 3.6.1.8
   GTP + H2O → GMP + H+ + Diphosphate  (cytosol)
   Genes: WP_076699431.1 or WP_076704206.1

78. Nucleoside triphosphate pyrophosphorylase (atp) (NTPP6), EC 3.6.1.8
   ATP + H2O → AMP + H+ + Diphosphate  (cytosol)
   Genes: WP_076704206.1

79. Ribonucleoside-diphosphate reductase (ADP) (RNDR1), EC 1.17.4.1
   ADP + Reduced thioredoxin → DADP + H2O + Oxidized thioredoxin  (cytosol)
   Genes: WP_076698897.1 or WP_076699308.1 or WP_076702143.1 or WP_083716922.1

80. Deoxyadenylate kinase (DADK), EC 2.7.4.3
   ATP + DAMP ⇌ ADP + DADP  (cytosol)
   Genes: WP_076696681.1 or WP_076703095.1 or WP_083716951.1

81. Nucleoside-diphosphate kinase (ATP:dADP) (NDPK8), EC 2.7.4.6
   ATP + DADP ⇌ ADP + DATP  (cytosol)
   Genes: WP_076696681.1 or WP_076703908.1

82. DATP amine hydrolysis (spontaneous) (DATPHs)
   DATP + H+ + H2O → DITP + Ammonium  (cytosol)
   Genes: none (spontaneous)

83. Nucleoside triphosphate pyrophosphorylase (ditp) (NTPP10), EC 3.6.1.66
   DITP + H2O → DIMP + H+ + Diphosphate  (cytosol)
   Genes: WP_076699077.1

84. 5'-nucleotidase (dIMP) (NTD12)
   DIMP + H2O → Deoxyinosine + Phosphate  (cytosol)
   Genes: WP_076704153.1

85. Nucleoside triphosphate pyrophosphorylase (datp) (NTPP5), EC 3.6.1.19
   DATP + H2O → DAMP + H+ + Diphosphate  (cytosol)
   Genes: WP_076704206.1

86. 5'-nucleotidase (dAMP) (NTD6), EC 3.1.3.89
   DAMP + H2O → Deoxyadenosine + Phosphate  (cytosol)
   Genes: WP_076702716.1 or WP_076704153.1

87. Deoxyadenosine deaminase (DADA), EC 3.5.4.4
   Deoxyadenosine + H+ + H2O → Deoxyinosine + Ammonium  (cytosol)
   Genes: WP_076696545.1

88. Ribonucleoside-diphosphate reductase (ADP) (glutaredoxin) (RNDR1b)
   ADP + Glutaredoxin (reduced) → DADP + Glutaredoxin (oxidized) + H2O  (cytosol)
   Genes: WP_076698978.1 and WP_076703218.1 and WP_083716893.1

89. Ribonucleoside-diphosphate reductase (GDP) (RNDR2), EC 1.17.4.1
   GDP + Reduced thioredoxin → DGDP + H2O + Oxidized thioredoxin  (cytosol)
   Genes: WP_076698897.1 or WP_076699308.1 or WP_076702143.1 or WP_083716922.1 or (WP_076703218.1 and WP_083716893.1)

90. Deoxyguanylate kinase (dGMP:ATP) (DGK1), EC 2.7.4.8
   ATP + DGMP ⇌ ADP + DGDP  (cytosol)
   Genes: WP_076704592.1

91. Nucleoside-diphosphate kinase (ATP:dGDP) (NDPK5), EC 2.7.4.6
   ATP + DGDP ⇌ ADP + DGTP  (cytosol)
   Genes: WP_076696681.1 or WP_076703908.1

92. Nucleoside triphosphate pyrophosphorylase (dgtp) (NTPP1), EC 3.6.1.19
   DGTP + H2O → DGMP + H+ + Diphosphate  (cytosol)
   Genes: WP_076699431.1 or WP_076704206.1

93. 5'-nucleotidase (dGMP) (NTD8), EC 3.1.3.89
   DGMP + H2O → Deoxyguanosine + Phosphate  (cytosol)
   Genes: WP_076702716.1 or WP_076704153.1

94. Nucleoside triphosphate tripolyhydrolase (NTPTP1), EC 3.1.5.1
   DGTP + H2O → Deoxyguanosine + Inorganic triphosphate  (cytosol)
   Genes: WP_076703684.1

95. Ribonucleoside-diphosphate reductase (GDP) (glutaredoxin) (RNDR2b)
   GDP + Glutaredoxin (reduced) → DGDP + Glutaredoxin (oxidized) + H2O  (cytosol)
   Genes: WP_076698978.1 and WP_076703218.1 and WP_083716893.1

96. Ribonucleoside-diphosphate reductase (UDP) (RNDR4), EC 1.17.4.1
   Reduced thioredoxin + UDP → DUDP + H2O + Oxidized thioredoxin  (cytosol)
   Genes: WP_076698897.1 or WP_076699308.1 or WP_076702143.1 or WP_083716922.1

97. Ribonucleoside-diphosphate reductase (UDP) (glutaredoxin) (RNDR4b)
   Glutaredoxin (reduced) + UDP → DUDP + Glutaredoxin (oxidized) + H2O  (cytosol)
   Genes: WP_076698978.1 and WP_076703218.1 and WP_083716893.1

98. DTMP kinase (DTMPK), EC 2.7.4.9
   ATP + DTMP ⇌ ADP + DTDP  (cytosol)
   Genes: WP_076703059.1

99. Nucleoside-diphosphate kinase (ATP:dTDP) (NDPK4), EC 2.7.4.6
   ATP + DTDP ⇌ ADP + DTTP  (cytosol)
   Genes: WP_076696681.1 or WP_076703908.1

100. Nucleoside triphosphate pyrophosphorylase (dttp) (NTPP7), EC 3.6.1.19
   DTTP + H2O → DTMP + H+ + Diphosphate  (cytosol)
   Genes: WP_076704206.1

101. 5'-nucleotidase (dTMP) (NTD5), EC 3.1.3.89
   DTMP + H2O → Phosphate + Thymidine  (cytosol)
   Genes: WP_076697326.1 or WP_076702716.1 or WP_076704153.1

102. Thymidine kinase (ATP:thymidine) (TMDK1), EC 2.7.1.21
   ATP + Thymidine → ADP + DTMP + H+  (cytosol)
   Genes: WP_076701162.1

Genes: WP_076702716.1, WP_076693956.1, WP_076696545.1, WP_076696943.1, WP_076699642.1, WP_076696681.1, WP_076703095.1, WP_076696148.1, WP_076701679.1, WP_076700073.1, WP_076701489.1, WP_076696551.1, WP_076705553.1, WP_083716951.1, WP_076704592.1, WP_076694105.1, WP_076696086.1, WP_076701287.1, WP_076703448.1, WP_076703773.1, WP_076706067.1, WP_076703059.1, WP_076701162.1, WP_076696549.1, WP_076701862.1, WP_076696854.1, WP_076705383.1, WP_076703754.1, WP_076704515.1, WP_076703161.1, WP_076703578.1, WP_083716998.1, WP_076702108.1, WP_076702112.1, WP_076705243.1, WP_076706025.1, WP_076699645.1, WP_076703702.1, WP_076703908.1, WP_076697083.1, WP_083716767.1, WP_076697326.1, WP_076704153.1, WP_076699431.1, WP_076704206.1, WP_076699077.1, WP_076703684.1, WP_076704925.1, WP_076694004.1, WP_076693961.1, WP_076693976.1, WP_076694380.1, WP_076706248.1, WP_076706331.1, WP_076698897.1, WP_076699308.1, WP_076702143.1, WP_083716922.1, WP_076698978.1, WP_076703218.1, WP_083716893.1, WP_076704426.1, WP_076696542.1, WP_076706350.1, WP_076694894.1